Proteasomal Pup-dependent pathway in Mycobacterium senuense

Class: Protein degradation. Proteins placed by automatic annotation (unreviewed entries).

Other members. Genes: pafA (MSEN_11630, A0A7I9XHJ4), prcB (MSEN_14910, A0A7I9XIF7), pup (MSEN_14920, A0A7I9XIG2), MSEN_14930 (A0A7I9XIG4), prcA (MSEN_14900, A0A7I9XJR6)
